DTDP-L-rhamnose biosynthesis in Deinococcus psychrotolerans

Class: Carbohydrate biosynthesis. Proteins placed by automatic annotation (unreviewed entries).

Other members. Genes: EHF33_04340 (A0A3G8YKL4)
